Oxidoreductases: acting on the aldehyde or oxo group of donors (EC 1.2) in the metabolic network maranas_iVS941_09292015 of Methanosarcina acetivorans (strain ATCC 35395 / DSM 2834 / JCM 12185 / C2A)

- Succinate-semialdehyde dehydrogenase (NAD) (SSALx): NAD(+) + succinate semialdehyde + H2O => NADH + 2 H(+) + succinate [cytoplasm]. Genes: MA0705 or MA1355 or MA2860 or MA4079. EC 1.2.1.24, 1.2.1.16, 1.2.1.79
- Succinate-semialdehyde dehydrogenase (NADP) (SSALy): NADP(+) + succinate semialdehyde + H2O => NADPH + 2 H(+) + succinate [cytoplasm]. Genes: MA0705 or MA1355 or MA2860 or MA4079. EC 1.2.1.79, 1.2.1.16
- pyruvaldehyde:NAD+ oxidoreductase (R00203): NADH + 2 H(+) + pyruvate <=> NAD(+) + methylglyoxal + H2O [cytoplasm]. Genes: MA0220 or MA4369. EC 1.2.1.19, 1.2.1.22, 1.2.1.23, 1.2.1.3
- Glutamyl-tRNA reductase (GLUTRR): NADPH + L-Glutamyl-tRNA(Glu) => NADP(+) + (S)-4-amino-5-oxopentanoate + a tRNAglu [cytoplasm]. Genes: MA0577. EC 1.2.1.70
- Glyceraldehyde-3-phosphate dehydrogenase (GAPD): (2R)-3-phospho-glyceroyl phosphate + NADH + 3 H(+) <=> NAD(+) + glyceraldehyde 3-phosphate + phosphate [cytoplasm]. Genes: MA1018 or MA3345. EC 1.2.1.12
- (GAPD_nadp): (2R)-3-phospho-glyceroyl phosphate + NADPH + 3 H(+) <=> NADP(+) + glyceraldehyde 3-phosphate + phosphate [cytoplasm]. EC 1.2.1.59
- N-acetyl-g-glutamyl-phosphate reductase (AGPR): N-acetyl-L-glutamate 5-semialdehyde + NADP(+) + phosphate <=> NADPH + N-acetyl-L-glutamyl 5-phosphate + H(+) [cytoplasm]. Genes: MA3566. EC 1.2.1.38
- Aldehyde dehydrogenase formaldehyde NAD (ALDD1): formaldehyde + NAD(+) + H2O => NADH + 2 H(+) + formate [cytoplasm]. Genes: MA0417. EC 1.2.1.46, 1.2.1.3, 1.2.1.19
- Aldehyde dehydrogenase (acetaldehyde, NAD) (ALDD2x): NAD(+) + acetaldehyde + H2O => NADH + 2 H(+) + acetate [cytoplasm]. Genes: MA0705 or MA1355 or MA2860 or MA4079. EC 1.2.1.3, 1.2.1.19, 1.2.1.36, 1.2.1.5
- ASADi (ASADi): 4-phospho-L-aspartate + NADPH + H(+) => NADP(+) + L-aspartate 4-semialdehyde + phosphate [cytoplasm]. Genes: MA0430. EC 1.2.1.11
- Glutamate 5 semialdehyde dehydrogenase (G5SD2): NADH + L-glutamyl 5-phosphate + H(+) => L-glutamate 5-semialdehyde + NAD(+) + phosphate [cytoplasm]. Genes: MA4100. EC 1.2.1.41
